Organism: Solanum lycopersicum
Source: PlantRegMap
Method: promoter scan with the factor's binding motif, no further support

Genes with the motif in their promoter (1261):
Solyc12g055850.1 Solyc05g025900.2 Solyc04g074260.1 Solyc08g065130.1 Solyc01g100310.2 Solyc01g017530.1 Solyc04g072390.2 Solyc06g060780.2 Solyc10g008100.2 Solyc01g087620.2 Solyc02g081640.2 Solyc04g063290.2 Solyc02g086510.2 Solyc03g081200.1 Solyc06g066300.1 Solyc07g008860.2 Solyc10g006330.2 Solyc03g117140.1 Solyc00g031050.1 Solyc10g047750.1 Solyc01g056640.1 Solyc10g079000.1 Solyc11g019920.1 Solyc11g012330.1 Solyc06g005080.2
Solyc12g095920.1 Solyc00g113730.1 Solyc01g056740.1 Solyc05g009890.1 Solyc00g034000.1 Solyc09g018320.1 Solyc10g055720.1 Solyc01g007880.2 Solyc09g009230.1 Solyc09g057890.1 Solyc08g076030.2 Solyc02g060580.1 Solyc02g066810.1 Solyc06g062820.2 Solyc03g111470.1 Solyc03g078250.1 Solyc10g007390.2 Solyc02g043940.1 Solyc01g006200.2 Solyc04g082130.2 Solyc00g185850.1 Solyc00g033890.1 Solyc06g052130.1 Solyc04g064570.2 Solyc12g098230.1
Solyc11g010840.1 Solyc08g028820.1 Solyc12g044390.1 Solyc05g008570.1 Solyc00g090130.1 Solyc04g074450.1 Solyc01g109360.2 Solyc00g124840.1 Solyc05g055000.2 Solyc04g025100.1 Solyc01g104610.1 Solyc02g070710.1 Solyc10g009120.1 Solyc01g113500.1 Solyc02g092910.2 Solyc01g094510.1 Solyc06g082400.1 Solyc03g007350.1 Solyc03g118390.2 Solyc10g078850.1 Solyc01g008340.2 Solyc08g078460.2 Solyc06g071530.2 Solyc08g067650.1 Solyc02g084480.1
Solyc06g036650.1 Solyc04g082690.1 Solyc10g018290.1 Solyc01g104530.2 Solyc10g084220.1 CycA3 Solyc10g055000.1 Solyc01g098450.2 Solyc06g011590.1 Solyc01g008310.2 Solyc04g049700.1 Solyc01g104880.2 Solyc01g087480.1 Solyc12g038400.1 Solyc02g069270.2 ARF19B Solyc02g092080.1 Solyc11g013000.1 Solyc02g077940.1 Solyc10g019250.1 Solyc09g064260.1 Solyc06g052100.1 Solyc02g023930.1 Solyc03g116630.2 Solyc10g005230.2
Solyc08g014300.2 Solyc04g055160.2 Solyc00g041190.1 Solyc05g013020.1 Solyc05g054870.2 Solyc05g021460.1 Solyc08g005570.2 Solyc03g118810.1 Solyc08g082520.1 Solyc00g104310.1 Solyc06g007430.1 Solyc09g030430.1 Solyc05g005730.2 Solyc12g010370.1 Solyc08g077750.2 Solyc11g069230.1 Solyc05g008780.2 Solyc05g012360.2 Solyc12g006060.1 Solyc03g112690.1 Solyc03g104790.1 Solyc00g120120.1 Solyc09g011420.2 Solyc11g020980.1 Solyc08g023350.1
Solyc05g008540.2 Solyc00g031730.1 MAF1 Solyc12g011180.1 Solyc06g069250.1 Solyc11g027690.1 Solyc08g077350.2 Solyc11g005310.1 Solyc05g018580.1 Solyc09g083090.2 Solyc01g008810.2 Solyc02g049110.1 Solyc11g011980.1 Solyc02g085550.1 Solyc01g090220.2 Solyc06g072740.1 Solyc10g009010.2 Solyc08g015940.2 Solyc08g013990.2 Solyc07g039300.1 Solyc01g080600.2 Solyc03g098570.1 Solyc02g068570.1 Solyc09g056250.1 Solyc07g032500.1
Solyc12g099360.1 MAPK14 Solyc06g019180.1 Solyc01g009510.1 Solyc06g083140.2 Solyc08g006670.2 Solyc09g010450.1 Solyc00g028520.1 Solyc02g085930.2 Solyc02g070660.2 Solyc00g139760.1 Solyc03g115940.2 Solyc12g044380.1 Solyc12g038770.1 Solyc10g017490.1 Solyc12g042980.1 Solyc09g005160.1 Solyc12g014110.1 Solyc02g067520.2 Solyc01g009120.2 Solyc09g065630.2 Solyc07g008510.1 Solyc06g009370.2 Solyc03g082440.1 Solyc00g036760.1
Solyc03g113830.1 Solyc03g005330.1 Solyc03g083050.2 Solyc02g086430.2 Solyc12g096430.1 Solyc03g097530.2 Solyc00g135040.1 Solyc02g063100.1 Solyc05g010570.2 Solyc06g060430.1 Solyc12g044770.1 Solyc07g007130.1 Solyc00g099460.1 Solyc11g042480.1 Solyc04g052920.1 Solyc09g007090.2 TCP19 Solyc05g053300.2 Solyc07g065590.2 Solyc00g041220.1 Solyc04g016500.1 Solyc04g050340.1 Solyc00g027770.2 Solyc10g024470.1 Solyc04g025310.1
Solyc10g008380.2 Solyc05g014620.1 Solyc03g118160.1 SRK2C Solyc01g107960.2 Solyc03g065240.1 Solyc04g024820.1 Solyc03g083540.2 Solyc10g012420.2 Solyc06g048920.2 Solyc08g065990.2 Solyc08g013710.2 Solyc02g050300.1 Solyc09g005760.2 Solyc01g066630.1 Solyc05g025760.1 Solyc06g082100.2 Solyc01g014500.1 Solyc11g008710.1 Solyc01g087500.2 Solyc12g098240.1 Solyc01g105290.2 Solyc05g007310.1 Solyc03g113920.2 Solyc04g051540.2
Solyc12g099460.1 Solyc08g067280.1 Solyc04g009880.1 Solyc01g096360.2 Solyc12g005860.1 Solyc08g005690.1 Solyc10g049570.1 Solyc00g016480.1 Solyc09g055970.1 Solyc12g011190.1 Solyc07g041490.1 Solyc11g008940.1 Solyc12g096700.1 Solyc00g031490.1 Solyc04g025620.1 Solyc10g006380.1 Solyc00g031720.1 Solyc00g019620.1 Solyc06g069380.2 Solyc02g094690.1 Solyc06g017860.1 Solyc04g077300.2 Solyc00g067470.1 Solyc00g031040.1 Solyc04g024750.1
Solyc08g028660.1 Solyc06g035840.1 Solyc03g111440.1 Solyc12g099820.1 Solyc01g068250.2 Solyc01g110490.2 Solyc05g046080.1 Solyc02g077310.2 Solyc05g032830.1 Solyc11g017190.1 Solyc01g068370.2 Solyc07g056640.1 Solyc09g010500.2 Solyc01g020110.1 Solyc03g059050.2 Solyc05g006430.1 Solyc00g104330.1 Solyc10g074900.1 Solyc10g083640.1 Solyc07g007590.1 Solyc10g078730.1 Solyc04g026100.1 Solyc09g005920.2 Solyc04g045490.1 PT3
Solyc00g022920.1 Solyc04g014940.1 Solyc08g066550.2 Solyc06g009520.2 Solyc00g015610.1 Solyc12g015930.1 Solyc01g102410.2 Solyc09g014360.1 Solyc03g119790.2 Solyc09g007950.1 Solyc07g063170.1 Solyc01g111890.2 Solyc07g020780.1 Solyc08g044520.1 Solyc02g082510.1 Solyc11g006220.1 Solyc06g007610.2 Solyc04g016410.2 Solyc10g080020.1 Solyc10g018280.1 Solyc10g012000.1 Solyc02g084350.2 C5-SD Solyc12g007180.1 Solyc02g064590.1
Solyc10g081000.1 Solyc06g005270.1 Solyc01g094760.2 Solyc05g055160.2 Solyc01g096460.2 Solyc08g061150.1 Solyc03g121700.2 Solyc07g008650.2 Solyc00g014800.1 Solyc00g024670.1 Solyc00g124850.1 Solyc05g009820.2 Solyc06g082480.2 Solyc06g054180.1 Solyc06g066040.1 Solyc01g096980.1 Solyc11g021340.1 Solyc06g033800.1 Solyc04g072520.1 Solyc03g118100.2 Solyc03g112250.1 Solyc09g038190.1 NAC4 Solyc03g025740.2 Solyc09g064420.2
Solyc03g123510.1 Solyc03g112490.1 Solyc06g066140.1 Solyc02g092780.1 TCP22 Solyc02g082020.2 Solyc08g048110.1 Solyc10g007700.2 Solyc08g042010.2 Solyc01g105520.2 Solyc07g045050.2 Solyc00g010420.1 Solyc11g010940.1 Solyc00g286030.1 Solyc04g080680.2 Solyc07g052950.2 SIZ1 Solyc00g042130.1 Solyc12g099330.1 Solyc10g074430.1 Solyc07g008000.2 Solyc04g007470.2 Solyc00g110060.1 Solyc02g077830.1 Solyc10g005490.2
Solyc02g060590.1 Solyc12g013500.1 Solyc11g005300.1 Solyc02g069910.1 Solyc04g016520.2 Solyc12g089010.1 Solyc09g011030.2 Solyc00g028560.1 Solyc01g081420.1 Solyc05g056350.2 Solyc12g049540.1 Solyc04g056400.2 Solyc11g070180.1 Solyc01g006910.2 Solyc06g008120.1 Solyc10g079270.1 Solyc02g088540.2 Solyc06g053340.2 ARF12 Solyc10g062010.1 Solyc00g012090.1 Solyc07g049680.2 Solyc06g009340.2 Solyc06g083150.2 Solyc02g030080.2
Solyc08g081040.2 Solyc03g059210.1 Solyc06g054370.1 Solyc11g070060.1 Solyc04g079810.1 Solyc03g044330.1 Solyc03g059130.1 Solyc08g008170.2 Solyc01g110260.1 Solyc01g098750.2 Solyc11g068710.1 Solyc12g096120.1 Solyc06g074750.1 Solyc05g054120.1 Solyc00g126440.1 Solyc08g082350.2 Solyc06g048770.2 Solyc01g009530.1 Solyc09g018000.1 Solyc02g087610.1 Solyc03g058840.1 Solyc06g051990.2 Solyc03g093620.1 Solyc05g026510.2 Solyc09g098340.2
Solyc02g064610.2 Solyc07g052710.1 Solyc09g061510.1 Solyc01g100620.1 Solyc11g028250.1 Solyc06g050460.1 Solyc09g060180.1 Solyc03g005920.2 Solyc09g018100.1 Solyc11g072400.1 Solyc11g012400.1 Solyc08g059760.2 Solyc09g098350.2 Solyc03g083640.1 Solyc09g008980.1 Solyc04g051370.2 Solyc05g009120.2 Solyc12g005830.1 Solyc08g005300.1 Solyc01g108450.2 Solyc06g074810.2 Solyc01g014470.1 Solyc09g014210.1 Solyc12g006300.1 Solyc12g098950.1
Solyc00g055940.1 Solyc02g069570.2 Solyc12g056650.1 Solyc00g009650.1 Solyc10g054600.1 Solyc01g097640.2 Solyc09g061350.1 Solyc11g066260.1 Solyc10g085610.1 Solyc05g046220.1 Solyc12g096070.1 Solyc09g059420.1 Solyc08g081600.1 Solyc07g021320.2 Solyc01g097320.2 Solyc08g065280.1 Solyc06g051780.2 Solyc03g112860.2 Solyc01g097890.2 Solyc09g031940.1 Solyc06g051050.1 Solyc08g048010.1 Solyc01g098220.1 Solyc02g082810.2 Solyc06g068320.2
Solyc02g083370.1 Solyc09g007040.1 Solyc00g099470.1 Solyc12g010830.1 Solyc06g082530.1 Solyc08g047970.1 Solyc12g062200.1 VPE2 Solyc09g015710.1 MAPKKKe Solyc04g078130.2 Solyc03g093150.1 Solyc02g067820.2 Solyc06g051590.1 ERF-B4 Solyc08g062560.2 Solyc09g011350.1 Solyc06g054080.2 Solyc08g065290.1 Solyc08g075090.2 Solyc05g010530.2 Solyc04g005830.2 Solyc04g009580.2 Solyc01g106340.2 Solyc04g007660.1
Solyc03g044910.1 Solyc01g010610.1 Solyc02g078310.1 Solyc09g090940.2 Solyc00g031380.1 Solyc00g030210.1 Solyc05g015900.2 Solyc00g042120.1 Solyc08g080880.1 Solyc08g028730.1 Solyc02g092390.2 Solyc08g080600.1 Solyc01g058300.1 Solyc07g015900.1 Solyc06g074170.2 Solyc11g010160.1 Solyc01g087460.1 Solyc09g018300.1 ERF-A4 Solyc03g006930.1 Solyc00g009770.1 Solyc04g024960.1 Solyc04g007510.2 Solyc11g006970.1 Solyc11g045410.1
Solyc11g012700.1 TOP6A Solyc10g017540.2 Solyc08g006700.2 Solyc04g014250.2 Solyc10g047640.1 Solyc02g086250.2 Solyc01g096590.2 Solyc10g007160.1 Solyc09g065320.1 Solyc01g014420.1 Solyc01g098480.1 Solyc10g076730.1 Solyc05g023910.1 Solyc03g019660.2 Solyc02g083710.2 Solyc12g042610.1 Solyc10g006210.1 Solyc01g098870.2 Solyc03g122090.2 Solyc01g014600.1 Solyc00g055950.1 Solyc05g023620.1 Solyc00g127550.1 Solyc08g005320.2
Solyc10g078620.1 Solyc03g083170.2 Solyc07g032400.1 Solyc03g033280.1 Solyc06g035470.1 Solyc10g079390.1 Solyc10g075080.1 Solyc08g007780.2 Solyc02g085820.2 Solyc06g064550.2 Solyc02g067190.2 Solyc10g051410.1 Solyc05g050730.1 Solyc10g076250.1 Solyc12g062990.1 Solyc08g082090.1 Solyc12g016190.1 Solyc04g017660.1 Solyc05g044450.1 Solyc02g082240.1 Solyc04g028450.1 Solyc03g034080.2 Solyc09g060120.1 Solyc07g053660.2 Solyc06g068270.2
Solyc10g085220.1 Solyc03g059040.1 Solyc02g071040.2 Solyc01g066910.2 NHX1 Solyc12g006320.1 Solyc11g006860.1 Solyc02g068120.2 Solyc11g050800.1 Solyc09g065970.1 Solyc04g050420.1 Solyc05g018120.1 Solyc09g060210.1 Solyc06g008310.2 Solyc00g009790.1 Solyc12g062660.1 Solyc04g071250.1 Solyc01g103920.2 Solyc12g014260.1 Solyc02g014460.2 Solyc04g007420.2 Solyc02g055390.1 Solyc05g052210.2 Solyc04g005820.2 Solyc04g040050.1
Solyc07g017280.1 Solyc10g081350.1 Solyc12g005900.1 Solyc11g006340.1 Solyc12g088810.1 Solyc01g104280.2 Solyc05g018060.1 Solyc11g017250.1 Solyc03g093590.1 Solyc09g074980.2 Solyc06g048620.2 Solyc01g108090.1 Solyc01g087600.2 Solyc04g081420.2 Solyc01g090850.2 Solyc09g018470.1 Solyc10g005520.2 Solyc05g050920.2 Solyc09g018130.1 Solyc03g083550.1 Solyc09g055520.1 Solyc01g095710.2 Solyc07g064700.2 Solyc07g053580.1 Solyc09g009990.2
Solyc10g050920.1 Solyc09g064950.1 Solyc09g018140.1 Solyc04g008020.2 Solyc12g095980.1 Solyc07g062050.2 Solyc11g005970.1 Solyc06g050810.2 Solyc00g031370.1 Solyc12g070200.1 Solyc09g072520.1 Solyc02g069170.1 Solyc05g051150.1 Solyc10g050670.1 Solyc11g068700.1 Solyc00g126430.1 Solyc01g087930.1 Solyc07g041210.2 Solyc07g014650.2 Solyc09g047850.1 Solyc08g036570.1 WRKY75 Solyc02g091900.2 GR1 Solyc01g067650.1
Solyc12g098830.1 Solyc04g055210.2 Solyc10g085450.1 Solyc09g092040.2 Solyc10g047860.1 Solyc01g008170.2 Solyc10g080230.1 Solyc09g061250.2 TCP20 Solyc03g005630.2 Solyc05g018630.1 Solyc06g048720.1 Solyc10g050370.1 Solyc10g086240.1 Solyc08g082740.2 Solyc08g065960.1 Solyc05g055990.2 Solyc12g010240.1 Solyc01g044520.1 Solyc12g098290.1 Solyc00g028530.1 Solyc00g181250.2 Solyc02g082330.1 Solyc05g007410.1 Solyc10g008850.1
Solyc01g090720.2 Solyc07g054540.2 Solyc05g005860.1 Solyc11g022460.1 Solyc10g085300.1 Solyc03g117930.2 Solyc02g087600.2 Solyc00g013320.1 Solyc01g009910.1 ERF-J1 Solyc12g036830.1 Solyc03g033290.1 Solyc06g060380.2 Solyc12g062980.1 Solyc01g105380.1 Solyc00g055960.1 Solyc08g077370.2 Solyc08g007020.1 Solyc03g117220.1 Solyc00g090630.1 Solyc00g027970.1 Solyc03g112440.1 Solyc11g065370.1 Solyc03g097680.2 Solyc11g065520.1
Solyc06g048390.1 TFAM1 Solyc07g049620.1 Solyc00g123030.1 Solyc01g015120.1 Solyc02g088860.1 Solyc01g008870.1 Solyc02g032210.1 Solyc00g186050.1 Solyc00g112490.1 Solyc11g069340.1 Solyc02g093820.2 Solyc01g065680.2 Solyc08g079010.1 Solyc02g094190.2 Solyc04g053140.1 Solyc12g038060.1 Solyc07g007850.2 Solyc05g008300.1 Solyc07g062200.1 Solyc03g044220.1 Solyc03g006510.2 Solyc10g039260.1 Solyc00g135060.1 Solyc12g033120.1
Solyc01g010980.1 Solyc00g025540.1 Solyc02g063320.2 Solyc03g113740.2 Solyc10g085440.1 Solyc04g076530.2 Solyc10g011820.2 Solyc05g055880.2 Solyc11g022600.1 Solyc11g066820.1 Solyc11g030490.1 Solyc08g074660.1 COP1 Solyc01g098880.2 Solyc12g009450.1 Solyc00g110070.1 Solyc07g026600.1 Solyc11g072390.1 Solyc11g006790.1 Solyc08g074790.2 Solyc01g008680.2 BCCP1 Solyc05g053490.2 Solyc09g056040.2 MBD5
Solyc06g049080.2 Solyc08g062540.1 Solyc00g113740.1 Solyc10g054230.1 Solyc00g031030.1 Solyc09g018660.1 Solyc11g007360.1 Solyc02g090900.2 Solyc10g083140.1 Solyc02g091320.2 Solyc08g036580.1 Solyc00g065610.1 Solyc03g114130.1 Solyc07g005120.2 Solyc08g082410.2 Solyc06g016660.2 Solyc04g010240.2 Solyc12g098250.1 Solyc12g006270.1 Solyc04g074250.1 Solyc08g077520.2 Solyc00g104320.1 Solyc06g033810.1 Solyc00g028540.1 Solyc02g064650.2
Solyc05g014160.2 Solyc12g049640.1 Solyc08g062200.1 Solyc02g092220.1 Solyc10g007380.1 Solyc10g018510.1 Solyc06g060440.1 eIF-5A3 ERF-D2 Solyc03g083940.1 Solyc09g009270.1 Solyc05g052090.1 Solyc00g050020.1 Solyc12g009040.1 Solyc08g066620.2 Solyc05g050490.2 Solyc11g027660.1 Solyc02g090000.2 Solyc00g104730.1 Solyc08g042050.2 Solyc10g008660.1 MTS1 Solyc02g086390.1 Solyc08g036420.1 Solyc03g044870.1
Solyc03g062650.2 Solyc12g005420.1 Solyc04g050330.1 Solyc12g057150.1 Solyc01g017560.1 Solyc01g107610.2 Solyc12g094580.1 Solyc04g009170.1 Solyc06g072040.1 Solyc08g048030.1 Solyc01g016770.1 Solyc06g005540.1 Solyc00g099570.1 Solyc03g117770.2 Solyc10g007490.1 Solyc05g055350.2 Solyc09g009650.2 Solyc01g095800.2 Solyc10g085490.1 Solyc07g066070.2 Solyc02g065390.1 Solyc10g085420.1 Solyc09g074070.1 ERF36 Solyc11g065620.1
Solyc10g036760.1 Solyc07g039220.1 Solyc01g057800.1 Solyc05g013050.2 Solyc03g096760.1 Solyc10g062120.1 Solyc03g120420.2 Solyc04g081810.2 Solyc07g063920.2 Solyc03g111430.1 Solyc11g005250.1 Solyc10g055690.1 Solyc01g110210.1 Solyc01g089930.1 Solyc11g005580.1 Solyc09g082870.1 Solyc06g008520.2 Solyc11g028180.1 Solyc01g110200.1 Solyc09g011670.2 Solyc09g092100.2 Solyc01g068640.2 Solyc11g012090.1 Solyc10g054200.1 Solyc11g051220.1
Solyc10g083180.1 Solyc08g061960.2 Solyc07g032600.1 Solyc12g006740.1 Solyc00g074830.1 Solyc10g018600.1 Solyc09g042340.1 Solyc11g005210.1 Solyc10g049680.1 Solyc01g060380.1 Solyc04g079110.1 Solyc08g048320.1 Solyc01g086650.2 Solyc04g076120.2 Solyc01g057600.2 Solyc04g011680.1 Solyc04g079050.1 Solyc09g064510.2 Solyc00g135050.1 Solyc06g074380.2 Solyc00g015720.1 Solyc09g009410.2 Solyc05g026130.2 Solyc06g048450.2 Solyc05g032820.1
Solyc06g073160.2 Solyc12g088800.1 Solyc03g111460.1 Solyc08g080520.2 Solyc11g072230.1 Solyc00g082550.1 Solyc03g116000.1 Solyc09g005870.1 Solyc06g019190.1 Solyc08g022220.1 Solyc04g024810.1 Solyc02g094820.1 Solyc02g061610.1 Solyc12g039130.1 Solyc09g092230.2 Solyc09g007540.2 Solyc11g010440.1 Solyc05g050480.1 Solyc05g054810.2 Solyc06g054160.1 Solyc12g010310.1 Solyc05g041530.2 Solyc07g032720.1 Solyc10g085930.1 Solyc12g098270.1
Solyc08g029010.1 Solyc12g094630.1 Solyc00g092880.1 Solyc05g018320.2 Solyc04g008980.2 Solyc01g091550.2 Solyc08g008160.2 Solyc10g084530.1 Solyc01g088450.2 Solyc09g075770.1 AGO2A Solyc09g075810.2 Solyc10g079290.1 Solyc00g254110.1 Solyc04g026290.1 Solyc10g044960.1 Solyc01g014910.1 Solyc05g012580.1 Solyc09g083370.2 Solyc00g017230.1 Solyc06g082790.1 Solyc12g049610.1 Solyc00g125270.1 Solyc04g076900.1 Solyc02g062180.2
Solyc04g072480.2 Solyc09g057750.1 Solyc02g077300.1 Solyc10g085250.1 Solyc01g005840.2 Solyc11g066280.1 Solyc06g068920.2 Solyc07g007700.1 Solyc03g119800.1 Solyc01g103080.2 Solyc09g092080.2 Solyc04g014950.2 Solyc05g007740.1 Solyc11g013030.1 Solyc07g053100.2 Solyc08g013910.2 Solyc07g042290.1 Solyc11g019970.1 Solyc07g064350.1 Solyc02g089960.2 Solyc06g065890.1 Solyc00g031360.1 Solyc07g066380.2 Solyc07g065880.2 Solyc04g050410.1
Solyc12g019730.1 Solyc00g008070.1 Solyc10g078950.1 EZ2 Solyc02g092650.2 Solyc05g006030.2 Solyc02g068770.2 Solyc11g069600.1 Solyc11g045120.1 Solyc00g127540.1 Solyc09g011780.2 Solyc09g057620.1 Solyc07g015800.1 Solyc09g055990.1 Solyc00g088190.1 Solyc02g021570.1 Solyc07g007690.2 Solyc00g031060.1 Solyc06g076810.1 Solyc09g075290.2 Solyc00g031390.1 Solyc01g107740.2 Solyc09g092460.2 Solyc04g024800.1 Solyc06g061130.2
Solyc02g077100.2 Solyc03g071500.1 Solyc01g105440.1 Solyc08g044530.1 Solyc06g060990.2 Solyc03g083730.1 Solyc01g006960.2 Solyc10g085140.1 Solyc08g066530.2 Solyc07g065480.2 Solyc05g041740.1 Solyc00g026860.1 Solyc01g108410.1 Solyc00g133710.1 Solyc03g006570.2 Solyc09g074740.2 Solyc01g066050.2 Solyc04g064860.1 Solyc02g077930.1 Solyc01g008500.2 Solyc01g081030.2 Solyc00g008130.1 Solyc12g077610.1 Solyc03g094080.2 Solyc03g119480.2
Solyc03g033990.1 Solyc11g062330.1 Solyc06g024250.1 Solyc08g043150.1 Solyc00g104200.1 Solyc12g049230.1 Solyc02g094770.1 Solyc01g056240.1 Solyc06g035790.2 Solyc06g074800.1 Solyc08g029190.2 Solyc00g020980.1 Solyc03g013420.1 Solyc11g030580.1 Solyc06g068430.2 Solyc07g042460.1 Solyc02g088890.1 Solyc05g008740.1 Solyc05g010360.1 Solyc06g052090.1 Solyc01g020330.2 Solyc01g111680.2 Solyc02g061640.1 Solyc09g059790.1 Solyc05g017810.1
Solyc12g088090.1 Solyc02g021170.1 Solyc06g072610.2 Solyc11g065570.1 Solyc11g018720.1 Solyc05g044550.1 Solyc06g074530.1 Solyc00g011130.1 Solyc02g065460.1 Solyc05g050370.1 Solyc01g110250.1 Solyc08g078150.1 Solyc08g074290.2 Solyc11g030500.1 Solyc03g007600.2 Solyc04g082470.1 Solyc12g008440.1 Solyc04g008710.2 Solyc00g088090.1 Solyc10g018100.1 Solyc01g010540.2 Solyc04g050380.1 Solyc01g006680.2 Solyc09g061720.2 Solyc01g059850.2
Solyc07g066550.2 Solyc09g082220.1 Solyc02g082130.1 Solyc02g070650.2 Solyc03g097280.2 Solyc05g008320.1 Solyc03g058990.1 Solyc02g065220.2 Solyc12g019480.1 Solyc02g060600.1 Solyc02g082300.2 Solyc02g092400.1 Solyc00g007320.1 Solyc00g092890.1 Solyc11g072740.1 Solyc04g081740.2 Solyc03g114570.1 Solyc00g130190.1 Solyc11g039960.1 Solyc03g093200.2 Solyc06g036380.1 Solyc04g074150.1 Lyk13 Solyc05g047650.1 Solyc00g042840.1
Solyc03g065220.1 Solyc05g055920.2 Solyc08g068260.1 Solyc07g064300.2 Solyc04g018050.1 Solyc09g098010.2 Solyc11g012100.1 Solyc05g047390.1 Solyc02g093190.2 Solyc00g134840.1 Solyc03g114740.2 Solyc05g046270.2 Solyc01g079110.2 Solyc02g086420.1 Solyc04g028580.1 Solyc12g010590.1 Solyc06g082160.2 Solyc06g009490.2 ODC Solyc03g123960.2 Solyc08g006250.1 Solyc04g076920.2 Solyc12g027840.1 Solyc08g075780.2 Solyc00g019750.1
Solyc10g079010.1 DEAD31 Solyc11g071780.1 Solyc04g051720.2 Solyc02g062160.1 Solyc05g047440.1 Solyc07g065960.1 Solyc05g026280.1 Solyc00g024050.1 Solyc06g075790.2 Solyc07g055560.2 Solyc12g088940.1 Solyc10g005970.1 Solyc09g011250.2 Solyc06g071630.1 Solyc04g076390.2 Solyc10g018090.1 Solyc02g085960.1 Solyc08g082640.2 Solyc01g066170.1 Solyc04g077060.2 Solyc11g020120.1 Solyc09g059460.2 Solyc07g047910.1 Solyc08g005220.2
Solyc00g036750.1 Solyc00g125260.1 Solyc10g078640.1 Solyc06g074890.1 Solyc08g067790.2 Solyc12g007280.1 Solyc01g058660.1 Solyc09g065540.2 Solyc06g030630.1 Solyc01g009610.2 Solyc06g054150.1 Solyc04g079690.2 Solyc10g085290.1 Solyc10g046880.1 Solyc00g126420.1 Solyc11g010310.1 Solyc08g079000.2 Solyc11g066060.1 Solyc04g079860.1 Solyc02g061680.1 Solyc00g017900.1 Solyc12g099310.1 Solyc07g008880.2 Solyc08g066830.1 Solyc01g008100.2
Solyc03g112740.1 Solyc01g080360.2 sumo Solyc01g100450.1 Solyc12g038470.1 Solyc01g098130.2 Solyc02g067140.1 Solyc04g058180.2 Solyc06g063080.1 Solyc09g064870.2 Solyc09g014520.2 Solyc10g083800.1 Solyc04g009720.1 Solyc01g005480.2 Solyc02g032050.1 Solyc09g089940.1 Solyc12g098300.1 Solyc06g005000.2 Solyc01g097740.2 pyrB Solyc11g007930.1 Solyc06g036170.1 Solyc01g096580.2 Solyc08g075110.1 Solyc11g005380.1
Solyc06g052140.1 Solyc02g005190.1 Solyc08g047890.1 Solyc08g080610.1 Solyc02g037570.1 Solyc08g074620.1 Solyc08g074310.1 Solyc01g007180.2 Solyc09g074340.2 Solyc07g021680.1 Solyc06g011620.1 Solyc04g014230.1 Solyc03g116220.1 Solyc06g074400.2 Solyc06g071720.1 Solyc11g011160.1 Solyc02g078320.1 Solyc05g050460.1 Solyc02g094810.1 Solyc12g016220.1 Solyc01g081300.2 Solyc06g082950.2 Solyc04g014850.2 Solyc12g098260.1 Solyc03g119600.1
Solyc07g065280.2 Solyc00g031710.1 Solyc03g114660.1 Solyc02g091640.2 Xpo1 sbt4d Solyc09g056030.1 Solyc09g014600.1 Solyc04g024520.2 Solyc06g065600.1 Solyc06g050680.1 Solyc11g008460.1 Solyc10g018330.1 Solyc12g036850.1 Solyc02g088020.1 Solyc06g019200.2 Solyc06g075900.1 Solyc06g076620.2 Solyc04g024770.1 Solyc10g047360.1 Solyc05g008190.2 Solyc08g078310.2 Solyc12g005260.1 Solyc02g078760.1 Solyc01g110230.1
Solyc02g070470.1 Solyc00g028550.1 Solyc09g098570.1 Solyc08g008190.2 Solyc11g065960.1 Solyc10g007170.1 Solyc06g009440.1 Solyc11g050940.1 Solyc11g010500.1 MKS2c Solyc11g013020.1 Solyc09g055180.2 CHI1 Solyc07g008370.2 Solyc12g013860.1 Solyc03g063300.1 Solyc00g028090.1 Solyc01g008520.2 Solyc07g065230.1 Solyc01g090330.1 Solyc08g067690.1 Solyc01g065710.2 Solyc12g008570.1 Solyc08g005340.1 Solyc04g008300.1
Solyc08g080850.2 ERF-F6 Solyc09g030440.1 Solyc02g092010.2 Solyc11g007950.1 Solyc06g062680.1 Solyc09g009220.2 Solyc11g033280.1 Solyc07g039610.1 Solyc01g106330.2 Solyc01g090150.1 Solyc12g043100.1 Solyc02g083780.1 ARF17 Solyc09g018780.2 Solyc04g050430.1 Solyc04g080700.2 Solyc03g113160.1 Solyc02g093260.1 Solyc00g088200.1 Solyc08g007850.1 Solyc00g013160.1 Solyc04g009870.1 Solyc00g121230.1 Solyc00g013170.1
Solyc00g010930.1 Solyc10g074490.1 Solyc11g072110.1 Solyc03g005750.2 Solyc00g026870.1 Solyc06g082390.2 Solyc02g094700.1 Solyc05g052590.1 Solyc10g078280.2 Solyc02g068340.2 Solyc03g093810.1

Regulon: ERF7 targets
Transcription factor gene: Solyc07g064890.1
Product: ethylene response factor F.2
